A KEGG organism pathway
Organism: Halothiobacillus neapolitanus (Prokaryotes > Bacteria > other Gammaproteobacteria > Halothiobacillus)
Genes are placed on KEGG's reference pathway by orthology. The organism may not use every step.

## Reaction sequence 1
(1) Pyruvate + Thiamin diphosphate => 2-(alpha-Hydroxyethyl)thiamine diphosphate. Pyruvate + Thiamin diphosphate <=> 2-(alpha-Hydroxyethyl)thiamine diphosphate + CO2 (R00014, EC 1.2.4.1). Catalysed by pyruvate dehydrogenase E1 component: Hneap_1552.
(2) 2-(alpha-Hydroxyethyl)thiamine diphosphate + Enzyme N6-(lipoyl)lysine <=> [Dihydrolipoyllysine-residue acetyltransferase] S-acetyldihydrolipoyllysine + Thiamin diphosphate (R03270, EC 1.2.4.1). Catalysed by pyruvate dehydrogenase E1 component: Hneap_1552.
(3) [Dihydrolipoyllysine-residue acetyltransferase] S-acetyldihydrolipoyllysine => Acetyl-CoA + Enzyme N6-(dihydrolipoyl)lysine. Acetyl-CoA + Enzyme N6-(dihydrolipoyl)lysine <=> CoA + [Dihydrolipoyllysine-residue acetyltransferase] S-acetyldihydrolipoyllysine (R02569, EC 2.3.1.12). Catalysed by pyruvate dehydrogenase E2 component (dihydrolipoyllysine-residue acetyltransferase): Hneap_1553.
* Alternative to steps 1-3: Pyruvate => Acetyl-CoA. Pyruvate + CoA + NAD+ <=> Acetyl-CoA + CO2 + NADH + H+ (R00209, EC 1.2.1.104). Catalysed by pyruvate dehydrogenase E1 component: Hneap_1552; dihydrolipoyl dehydrogenase: Hneap_1554; pyruvate dehydrogenase E2 component (dihydrolipoyllysine-residue acetyltransferase): Hneap_1553.
(4) Enzyme N6-(dihydrolipoyl)lysine <=> Enzyme N6-(lipoyl)lysine. Enzyme N6-(dihydrolipoyl)lysine + NAD+ <=> Enzyme N6-(lipoyl)lysine + NADH + H+ (R07618, EC 1.8.1.4). Catalysed by dihydrolipoyl dehydrogenase: Hneap_1554.

## Reaction sequence 2
(1) Octanoyl-[acp] => [Lipoyl-carrier protein E2]-N6-octanoyl-L-lysine. Octanoyl-[acp] + Lipoyl-carrier protein E2 <=> [Lipoyl-carrier protein E2]-N6-octanoyl-L-lysine + Acyl-carrier protein (R12427, EC 2.3.1.181). Catalysed by lipoyl(octanoyl) transferase: Hneap_1264.
(2) [Lipoyl-carrier protein E2]-N6-octanoyl-L-lysine => Enzyme N6-(dihydrolipoyl)lysine. [Lipoyl-carrier protein E2]-N6-octanoyl-L-lysine + [Fe-S] cluster scaffold protein carrying a [4Fe-4S]2+ cluster + 2 S-Adenosyl-L-methionine + 2 Reduced [2Fe-2S] ferredoxin + 8 H+ <=> Enzyme N6-(dihydrolipoyl)lysine + [Fe-S] cluster scaffold protein + 2 Hydrogen sulfide + 4 Fe2+ + 2 L-Methionine + 2 5'-Deoxyadenosine + 2 Oxidized [2Fe-2S] ferredoxin (R12423, EC 2.8.1.8). Catalysed by lipoyl synthase: Hneap_1263.
(3) From the substrate of step 1: Octanoyl-[acp] => [Glycine cleavage system H]-N6-octanoyl-L-lysine. Octanoyl-[acp] + Glycine cleavage system H <=> [Glycine cleavage system H]-N6-octanoyl-L-lysine + Acyl-carrier protein (R12428, EC 2.3.1.181). Catalysed by lipoyl(octanoyl) transferase: Hneap_1264.
(4) [Glycine cleavage system H]-N6-octanoyl-L-lysine => Dihydrolipoylprotein. [Glycine cleavage system H]-N6-octanoyl-L-lysine + [Fe-S] cluster scaffold protein carrying a [4Fe-4S]2+ cluster + 2 S-Adenosyl-L-methionine + 2 Reduced [2Fe-2S] ferredoxin + 8 H+ <=> Dihydrolipoylprotein + [Fe-S] cluster scaffold protein + 2 Hydrogen sulfide + 4 Fe2+ + 2 L-Methionine + 2 5'-Deoxyadenosine + 2 Oxidized [2Fe-2S] ferredoxin (R12424, EC 2.8.1.8). Catalysed by lipoyl synthase: Hneap_1263.

## Further reactions
* Dihydrolipoylprotein <=> Lipoylprotein. Dihydrolipoylprotein + NAD+ <=> Lipoylprotein + NADH + H+ (R03815, EC 1.8.1.4). Catalysed by dihydrolipoyl dehydrogenase: Hneap_1554.

## Other genes on the map
* Hneap_1252: glycine cleavage system H protein [K02437]

Name of this pathway: Lipoic acid metabolism - Halothiobacillus neapolitanus
KEGG pathway hna00785
Class: Metabolism > Metabolism of cofactors and vitamins

## Modules complete in this genome
* Pyruvate oxidation, pyruvate => acetyl-CoA (M00307)
* Lipoic acid biosynthesis, plants and bacteria, octanoyl-ACP => dihydrolipoyl-E2/H (M00881)
